# P4hb
Organism: Rattus norvegicus (translated from human by orthology)
Evidence: text mining, prediction, high-throughput screens or automatic expansion of pathway diagrams; not curated as such by hand
Identifier: P04785
Protein name: Protein disulfide-isomerase

Text-mined or predicted regulation:
1. A6HC66 regulates transcription of P4hb [HTRIdb, PAZAR, DoRothEA confidence D; PMID 19828020]
2. Fos (Protein c-Fos) regulates transcription of P4hb [ENCODE-proximal, PAZAR, DoRothEA confidence D; PMID 20139302]
3. Transcription factors without a cited paper, each regulates transcription of P4hb: A0A8I5ZMQ8 [ENCODE-distal, PAZAR, DoRothEA confidence D]; A6IHU9, E2f4, Ets1, Hnf4a, Mitf [PAZAR, DoRothEA confidence D]; A6J8V5, Jund, Nfya, Nfyb, Sp1 [ENCODE-proximal]; A6KC47 [ARACNe-GTEx, PAZAR, DoRothEA confidence D]; Atf4 [JASPAR, ReMap, DoRothEA confidence C]; Cux1, Foxj2, Irf2, Irf3, Smad5, Thap1 [ReMap, DoRothEA confidence D]; Zfp263 [ENCODE-proximal, PAZAR, DoRothEA confidence D]